MapMan bin: Vesicle trafficking > exocytic trafficking > Exocyst complex
Species: Ceratophyllum demersum
Database: MapMan bin assignment (PLAZA 5.0)
Identifier: 22.5.1
Parent bin: Vesicle trafficking > exocytic trafficking
Child terms with annotated genes: Vesicle trafficking > exocytic trafficking > Exocyst complex > component EXO70 (25); Vesicle trafficking > exocytic trafficking > Exocyst complex > component SEC3 (2); Vesicle trafficking > exocytic trafficking > Exocyst complex > component SEC5 (2); Vesicle trafficking > exocytic trafficking > Exocyst complex > component SEC6 (4); Vesicle trafficking > exocytic trafficking > Exocyst complex > component SEC8 (3); Vesicle trafficking > exocytic trafficking > Exocyst complex > component SEC10 (2); Vesicle trafficking > exocytic trafficking > Exocyst complex > component SEC15 (3); Vesicle trafficking > exocytic trafficking > Exocyst complex > component EXO84 (3)

Vesicle trafficking > exocytic trafficking > Exocyst complex > component EXO70 (25):
CDE10G1057, CDE06G0215, CDE02G3994, CDE07G1957, CDE04G1417, CDE09G0678, CDE05G2507, CDE10G0340, CDE06G0190, CDE08G1671, CDE02G4220, CDE05G3169, CDE05G1321, CDE05G3456, CDE02G0037, CDE08G1391, CDE07G0799, CDE11G0138, CDE04G3750, CDE12G0769, CDE06G2301, CDE12G0475, CDE08G0233, CDE02G2079, CDE02G4678

Vesicle trafficking > exocytic trafficking > Exocyst complex > component SEC3 (2):
- CDE04G0236
- CDE07G1354

Vesicle trafficking > exocytic trafficking > Exocyst complex > component SEC5 (2):
CDE08G0217, CDE06G1552

Vesicle trafficking > exocytic trafficking > Exocyst complex > component SEC6 (4):
- CDE06G1802
- CDE06G0862
- CDE06G1435
- CDE04G0884

Vesicle trafficking > exocytic trafficking > Exocyst complex > component SEC8 (3):
CDE10G1014 CDE10G0060 CDE10G0443

Vesicle trafficking > exocytic trafficking > Exocyst complex > component SEC10 (2):
CDE07G1174 CDE06G2354

Vesicle trafficking > exocytic trafficking > Exocyst complex > component SEC15 (3):
CDE01G0489, CDE12G0552, CDE02G4686

Vesicle trafficking > exocytic trafficking > Exocyst complex > component EXO84 (3):
- CDE05G2053
- CDE05G3672
- CDE12G0568
